Hormone signaling - Myotis myotis (greater mouse-eared bat)
KEGG pathway mmyo04081
Organism: Myotis myotis (greater mouse-eared bat) (Eukaryotes > Animals > Mammals > Chiroptera)
Genes are placed on KEGG's reference pathway by orthology. The organism may not use every step.
Class: Environmental Information Processing > Signaling molecules and interaction

Interactions and regulation (reference wiring, genes placed by orthology):
  TRH activates TRHR.
  TRHR activates GNAQ group (GNAQ, GNA11, GNA14, GNA15, GNB1, GNB2, GNB3, GNB4, GNB5, GNG2, GNG3, GNG4, GNG5, GNG7, GNG8, GNG10, GNG14, GNG12, GNG13, GNGT2, 118653683 [GNG5], 118661166 [GNG5], 118663367 [GNG5], 118666631 [GNG5], 118673940 [GNG5], 118658043 [GNG10], 118666214 [GNG11], 118666579 [GNGT1]).
  GNAQ group activates PLCB2 group (PLCB2, PLCB1, PLCB4, PLCB3).
  NPPA activates NPR1 and NPR3.
  NPR1 activates 3',5'-Cyclic GMP.
  3',5'-Cyclic GMP activates PRKG1/PRKG2.
  NPR3 activates GNAI1 group (GNAI1, GNAI2, GNAI3, GNAO1, GNB1, GNB2, GNB3, GNB4, GNB5, GNG2, GNG3, GNG4, GNG5, GNG7, GNG8, GNG10, GNG14, GNG12, GNG13, GNGT2, 118675794 [GNAI], 118653683 [GNG5], 118661166 [GNG5], 118663367 [GNG5], 118666631 [GNG5], 118673940 [GNG5], 118658043 [GNG10], 118666214 [GNG11], 118666579 [GNGT1]).
  GNAI1 group inhibits ADCY1 group (ADCY1, ADCY2, ADCY3, ADCY4, ADCY5, ADCY6, ADCY7, ADCY8, ADCY9).
  ADCY1 group activates 3',5'-Cyclic AMP.
  3',5'-Cyclic AMP activates PRKACA/PRKACB.
  Urodilatin activates NPR3 and NPR1.
  GHRH activates GHRHR.
  GHRHR activates GNAS group (GNAS, GNB1, GNB2, GNB3, GNB4, GNB5, GNG2, GNG3, GNG4, GNG5, GNG7, GNG8, GNG10, GNG14, GNG12, GNG13, GNGT2, 118663143 [GNAS], 118653683 [GNG5], 118661166 [GNG5], 118663367 [GNG5], 118666631 [GNG5], 118673940 [GNG5], 118658043 [GNG10], 118666214 [GNG11], 118666579 [GNGT1]).
  GNAS group activates ADCY1 group.
  SST activates SSTR1 group (SSTR1, SSTR2, SSTR3, SSTR5).
  SSTR1 group activates GNAI1 group.
  GNRH1/118662459 [GNRH] activates GNRHR.
  GNRHR activates GNAQ group and GNAS group.
  UCN/UCN3/UCN2 activates CRHR1/CRHR2.
  CRHR1/CRHR2 activates GNAQ group, GNAI1 group and GNAS group.
  NPPB activates NPR1 and NPR3.
  NPPC activates NPR2 and NPR3.
  NPR2 activates 3',5'-Cyclic GMP.
  L-Noradrenaline/L-Adrenaline activates ADRA1A/ADRA1B/ADRA1D, ADRA2A/ADRA2B/ADRA2C and ADRB1/ADRB2/ADRB3.
  ADRB1/ADRB2/ADRB3 activates GNAS group and GNAI1 group.
  ADRA2A/ADRA2B/ADRA2C activates GNAI1 group.
  ADRA1A/ADRA1B/ADRA1D activates GNAQ group.
  HCRT activates HCRTR1/HCRTR2.
  HCRTR1/HCRTR2 activates GNAQ group and GNAS group.
  PRLH activates PRLHR.
  PRLHR activates GNAQ group and GNAI1 group.
  AGT activates AGTR1 and AGTR2.
  AGTR2 activates GNAI1 group.
  GNAI1 group activates NOS1.
  AGTR1 activates GNAQ group.
  HAMP inhibits SLC40A1.
  Dopamine activates DRD1/DRD5, DRD2/DRD3/DRD4 and the complex of DRD1 + DRD2.
  DRD2/DRD3/DRD4 activates GNAI1 group.
  DRD1/DRD5 activates GNAS group.
  DRD1 activates GNAQ group.
  DRD1 binds DRD2.
  PMCH activates MCHR1/MCHR2.
  MCHR1/MCHR2 activates GNAQ group and GNAI1 group.
  OXT activates OXTR.
  OXTR activates GNAQ group.
  AVP activates AVPR1A/AVPR1B and AVPR2.
  AVPR2 activates GNAQ group.
  AVPR1A/AVPR1B activates GNAS group.
  IGF1/IGF2 activates IGF1R.
  IGF1R activates IRS1/IRS2/IRS4.
  IRS1/IRS2/IRS4 activates PIK3CB group (PIK3CB, PIK3CA, PIK3CD, PIK3R1, PIK3R2, 118675217 [PIK3R1_2_3]).
  118659596 [INS]/118659608 [INS]/118659612 [INS] activates INSR.
  INSR activates IRS1/IRS2/IRS4.
  118661563 [GCG] activates GCGR.
  GCGR activates GNAS group and GNAQ group.
  PDYN activates OPRD1 group (OPRD1, OPRK1, OPRM1, OPRL1).
  OPRD1 group activates GNAQ group and GNAI1 group.
  TSHB/CGA activates TSHR.
  TSHR activates GNAS group and GNAQ group.
  118671432 [GH] activates GHR.
  GHR activates JAK2.
  JAK2 activates STAT5A/118671504 [STAT5B].
  beta-Endorphin activates OPRD1 group.
  EPO activates EPOR.
  EPOR activates JAK2.
  GHRL activates GHSR.
  GHSR activates GNAS group and GNAQ group.
  CALCR/RAMP2 activates GNAS group.
  FSHB/CGA activates FSHR.
  FSHR activates GNAS group.
  3',5'-Cyclic AMP activates RAPGEF3/RAPGEF4.
  CGA/118655448 [LHB] activates LHCGR/118654388 [LHCGR].
  LHCGR/118654388 [LHCGR] activates GNAS group and GNAQ group.
  alpha-Melanotropin/beta-Melanotropin/gamma-Melanotropin activates MC1R group (MC1R, MC2R, MC3R, MC4R).
  MC1R group activates GNAS group, GNAI1 group and GNAQ group.
  Corticotropin activates MC1R group.
  GAST activates CCKBR.
  CCKBR activates GNAQ group and GNA12 group (GNA12, GNA13, GNB1, GNB2, GNB3, GNB4, GNB5, GNG2, GNG3, GNG4, GNG5, GNG7, GNG8, GNG10, GNG14, GNG12, GNG13, GNGT2, 118653683 [GNG5], 118661166 [GNG5], 118663367 [GNG5], 118666631 [GNG5], 118673940 [GNG5], 118658043 [GNG10], 118666214 [GNG11], 118666579 [GNGT1]).
  GNA12 group activates RHOA/118664539 [RHOA].
  GUCA2B/GUCA2A activates GUCY2C.
  GUCY2C activates 3',5'-Cyclic GMP.
  CCK activates CCKAR/CCKBR.
  CCKAR/CCKBR activates GNAQ group and GNA12 group.
  GIP activates GIPR.
  GIPR activates GNAS group.
  PRL activates PRLR.
  PRLR activates JAK2.
  JAK2 activates STAT3/STAT5A/118671504 [STAT5B].
  Triiodothyronine activates THRA/THRB.
  Glucagon-like peptide 1 activates GLP1R.
  GLP1R activates GNAS group and GNAQ group.
  VIPR1 activates GNAS group, GNAI1 group and GNAQ group.
  CALCB activates CALCR.
  CALCR activates GNAS group, GNAI1 group and GNAQ group.
  Triiodothyronine activates ITGAV/ITGB3.
  ITGAV/ITGB3 activates PLCB2 group and SRC.
  Thyroxine activates ITGAV/ITGB3.
  Calcitonin gene-related peptide 1/Calcitonin gene-related peptide 2 activates CALCR.
  MLN activates MLNR.
  AMH activates AMHR2.
  AMHR2 activates SMAD1/SMAD5/SMAD9.
  AMHR2 binds ACVR1/BMPR1A/BMPR1B.
  SMAD1/SMAD5/SMAD9 activates SMAD4.
  Estradiol-17beta activates ESR1/ESR2 and GPER1.
  GPER1 activates GNAS group.
  ESR1/ESR2 activates SRC.
  SRC activates PIK3CB group.
  PTHLH activates PTH1R.
  PTH1R activates GNAQ group and GNAS group.
  ADIPOQ activates ADIPOR2/ADIPOR1/118676708 [ADIPOR].
  ADIPOR2/ADIPOR1/118676708 [ADIPOR] activates APPL1.
  APPL1 activates STK11.
  LEP activates LEPR.
  LEPR activates JAK2.
  THPO activates MPL.
  MPL activates JAK2.

Genes:
  PIK3CB (118668125): phosphatidylinositol 4,5-bisphosphate 3-kinase catalytic subunit beta isoform isoform X1 [K00922; EC 2.7.1.153]
  PIK3CA (118675045): phosphatidylinositol 4,5-bisphosphate 3-kinase catalytic subunit alpha isoform isoform X1 [K00922; EC 2.7.1.153]
  PIK3CD (118677590): phosphatidylinositol 4,5-bisphosphate 3-kinase catalytic subunit delta isoform isoform X1 [K00922; EC 2.7.1.153]
  DIO1 (118674992): type I iodothyronine deiodinase isoform X1 [K01562; EC 1.21.99.4]
  PIK3R1 (118656203): phosphatidylinositol 3-kinase regulatory subunit alpha isoform X1 [K02649]
  PIK3R2 (118657573): phosphatidylinositol 3-kinase regulatory subunit beta isoform X1 [K02649]
  118675217: phosphatidylinositol 3-kinase regulatory subunit gamma isoform X1 [K02649]
  ADRA1A (118659059): adrenergic receptor alpha-1A [K04135]
  ADRA1B (118659091): adrenergic receptor alpha-1B [K04136]
  ADRA1D (118663656): adrenergic receptor alpha-1D [K04137]
  ADRA2A (118669746): adrenergic receptor alpha-2A [K04138]
  ADRA2B (118655236): adrenergic receptor alpha-2B [K04139]
  ADRA2C (118666073): adrenergic receptor alpha-2C [K04140]
  ADRB1 (118669728): beta-1 adrenergic receptor [K04141]
  ADRB2 (118657714): beta-2 adrenergic receptor [K04142]
  ADRB3 (118649813): beta-3 adrenergic receptor [K04143]
  DRD1 (118658066): dopamine receptor D1 [K04144]
  DRD2 (118664375): dopamine receptor D2 [K04145]
  DRD3 (118676717): dopamine receptor D3 [K04146]
  DRD4 (118649020): dopamine receptor D4 [K04147]
  AGTR1 (118677044): type-1 angiotensin II receptor [K04166]
  AGTR2 (118653285): angiotensin II receptor type 2 [K04167]
  CCKAR (118650865): cholecystokinin A receptor [K04194]
  CCKBR (118664753): cholecystokinin B receptor [K04195]
  MC1R (118652994): melanocortin 1 receptor [K04199]
  MC2R (118663344): melanocortin 2 receptor [K04200]
  MC3R (118663617): melanocortin 3 receptor [K04201]
  MC4R (118663448): melanocortin 4 receptor [K04202]
  OPRD1 (118677596): delta-type opioid receptor [K04213]
  OPRK1 (118670818): kappa-type opioid receptor [K04214]
  OPRM1 (118660147): mu-type opioid receptor [K04215]
  OPRL1 (118663801): nociceptin receptor [K04216]
  SSTR1 (118677623): somatostatin receptor 1 [K04217]
  SSTR2 (118671184): somatostatin receptor 2 [K04218]
  SSTR3 (118652042): somatostatin receptor 3 [K04219]
  SSTR5 (118652943): somatostatin receptor 5 [K04221]
  AVPR1A (118651296): arginine vasopressin receptor 1A [K04226]
  AVPR1B (118673243): arginine vasopressin receptor 1B [K04227]
  AVPR2 (118653877): arginine vasopressin receptor 2 [K04228]
  OXTR (118668022): oxytocin receptor [K04229]
  HCRTR1 (118676139): hypocretin (orexin) receptor 1 [K04238]
  HCRTR2 (118660256): hypocretin (orexin) receptor 2 [K04239]
  GPER1 (118659230): G-protein coupled estrogen receptor 1 [K04246]
  FSHR (118669428): follicle stimulating hormone receptor [K04247]
  118654388: lutropin-choriogonadotropic hormone receptor [K04248]
  LHCGR (118669429): lutropin-choriogonadotropic hormone receptor [K04248]
  TSHR (118664849): thyrotropin receptor [K04249]
  GNRHR (118652677): gonadotropin-releasing hormone receptor [K04280]
  TRHR (118670498): thyrotropin-releasing hormone receptor [K04282]
  GHSR (118675030): growth hormone secretagogue receptor [K04284]
  PRLHR (118669697): prolactin releasing hormone receptor [K04314]
  MCHR1 (118651137): melanin-concentrating hormone receptor 1 [K04320]
  PRKACA (118652717): cAMP-dependent protein kinase catalytic subunit alpha [K04345; EC 2.7.11.11]
  PRKACB (118675444): cAMP-dependent protein kinase catalytic subunit beta isoform X1 [K04345; EC 2.7.11.11]
  GNA12 (118657873): guanine nucleotide-binding protein subunit alpha-12 isoform X1 [K04346]
  GNG14 (118652667): putative guanine nucleotide-binding protein G(I)/G(S)/G(O) subunit gamma-14 isoform X1 [K04347]
  GNG12 (118677067): guanine nucleotide-binding protein G(I)/G(S)/G(O) subunit gamma-12 [K04347]
  RAPGEF4 (118661427): rap guanine nucleotide exchange factor 4 isoform X1 [K04351]
  JAK2 (118667512): tyrosine-protein kinase JAK2 isoform X1 [K04447; EC 2.7.10.2]
  SMAD4 (118662909): mothers against decapentaplegic homolog 4 [K04501]
  118664539: transforming protein RhoA-like isoform X1 [K04513]
  RHOA (118668483): transforming protein RhoA [K04513]
  118659596: insulin [K04526]
  118659608: insulin [K04526]
  118659612: insulin [K04526]
  INSR (118659286): insulin receptor isoform X1 [K04527; EC 2.7.10.1]
  GNAO1 (118674453): guanine nucleotide-binding protein G(o) subunit alpha isoform X1 [K04534]
  GNB1 (118655599): guanine nucleotide-binding protein G(I)/G(S)/G(T) subunit beta-1 [K04536]
  GNB2 (118655733): guanine nucleotide-binding protein G(I)/G(S)/G(T) subunit beta-2 [K04537]
  GNB4 (118676150): guanine nucleotide-binding protein subunit beta-4 isoform X1 [K04538]
  GNB5 (118651993): guanine nucleotide-binding protein subunit beta-5 [K04539]
  GNG3 (118648957): guanine nucleotide-binding protein G(I)/G(S)/G(O) subunit gamma-3 [K04540]
  GNG4 (118678724): guanine nucleotide-binding protein G(I)/G(S)/G(O) subunit gamma-4 [K04541]
  118653683: guanine nucleotide-binding protein G(I)/G(S)/G(O) subunit gamma-5-like [K04542]
  118661166: guanine nucleotide-binding protein G(I)/G(S)/G(O) subunit gamma-5-like [K04542]
  118663367: LOW QUALITY PROTEIN: guanine nucleotide-binding protein G(I)/G(S)/G(O) subunit gamma-5-like [K04542]
  118666631: guanine nucleotide-binding protein G(I)/G(S)/G(O) subunit gamma-5-like [K04542]
  118673940: guanine nucleotide-binding protein G(I)/G(S)/G(O) subunit gamma-5-like [K04542]
  GNG5 (118675273): guanine nucleotide-binding protein G(I)/G(S)/G(O) subunit gamma-5 [K04542]
  GNG7 (118658681): guanine nucleotide-binding protein G(I)/G(S)/G(O) subunit gamma-7 [K04543]
  GNG8 (118652811): guanine nucleotide-binding protein G(I)/G(S)/G(O) subunit gamma-8 [K04544]
  118658043: guanine nucleotide-binding protein G(I)/G(S)/G(O) subunit gamma-10-like [K04545]
  GNG10 (118667187): guanine nucleotide-binding protein G(I)/G(S)/G(O) subunit gamma-10 [K04545]
  118666214: guanine nucleotide-binding protein G(I)/G(S)/G(O) subunit gamma-11 [K04546]
  GNG13 (118652936): guanine nucleotide-binding protein G(I)/G(S)/G(O) subunit gamma-13 [K04547]
  118666579: guanine nucleotide-binding protein G(T) subunit gamma-T1-like [K04548]
  GNGT2 (118672316): guanine nucleotide-binding protein G(I)/G(S)/G(O) subunit gamma-T2 [K04549]
  CALCR (118666218): calcitonin receptor [K04576]
  CRHR1 (118671808): corticotropin releasing hormone receptor 1 [K04578]
  CRHR2 (118665683): corticotropin releasing hormone receptor 2 [K04579]
  GIPR (118652751): gastric inhibitory polypeptide receptor [K04580]
  GLP1R (118660524): glucagon-like peptide 1 receptor [K04581]
  GCGR (118672430): glucagon receptor [K04583]
  GHRHR (118665681): growth hormone releasing hormone receptor [K04584]
  PTH1R (118668541): parathyroid hormone receptor 1 [K04585]
  VIPR1 (118668375): vasoactive intestinal peptide receptor 1 [K04589]
  GNAI1 (118666051): guanine nucleotide-binding protein G(i) subunit alpha-1 isoform X1 [K04630]
  GNAI2 (118668456): guanine nucleotide-binding protein G(i) subunit alpha-2 [K04630]
  GNAI3 (118673502): guanine nucleotide-binding protein G(i) subunit alpha isoform X1 [K04630]
  118675794: guanine nucleotide-binding protein G(i) subunit alpha-like [K04630]
  GNAS (118662565): guanine nucleotide-binding protein G(s) subunit alpha isoforms XLas isoform X1 [K04632]
  118663143: neuroendocrine secretory protein 55-like [K04632]
  GNAQ (118667437): guanine nucleotide-binding protein G(q) subunit alpha [K04634]
  GNA11 (118658361): guanine nucleotide-binding protein subunit alpha-11 [K04635]
  GNA14 (118667438): guanine nucleotide-binding protein subunit alpha-14 [K04636]
  GNA15 (118658382): guanine nucleotide-binding protein subunit alpha-15 [K04637]
  GNA13 (118671564): guanine nucleotide-binding protein subunit alpha-13 [K04639]
  AMH (118658026): anti-mullerian hormone [K04665]
  AMHR2 (118650665): LOW QUALITY PROTEIN: anti-Muellerian hormone type-2 receptor [K04672; EC 2.7.11.30]
  BMPR1A (118679349): bone morphogenetic protein receptor type-1A [K04673; EC 2.7.11.30]
  ACVR1 (118661292): activin receptor type-1 isoform X1 [K04675; EC 2.7.11.30]
  SMAD1 (118658070): mothers against decapentaplegic homolog 1 [K04676]
  STAT3 (118671501): signal transducer and activator of transcription 3 isoform X1 [K04692]
  MCHR2 (118659804): melanin-concentrating hormone receptor 2 [K05054]
  LEPR (118676606): leptin receptor isoform X1 [K05062]
  EPOR (118659055): erythropoietin receptor isoform X1 [K05079]
  GHR (118656324): growth hormone receptor isoform X1 [K05080]
  PRLR (118656206): prolactin receptor isoform X1 [K05081]
  MPL (118676840): thrombopoietin receptor [K05082]
  IGF1R (118679204): insulin-like growth factor 1 receptor isoform X1 [K05087; EC 2.7.10.1]
  CCK (118668374): cholecystokinin [K05226]
  POMC (118669498): proopiomelanocortin [K05228]
  PMCH (118651663): pro-melanin-concentrating hormone [K05229]
  SST (118677198): somatostatin [K05237]
  AVP (118663777): arginine vasopressin [K05242]
  OXT (118663501): oxytocin-neurophysin 1 [K05243]
  HCRT (118672130): hypocretin (orexin) neuropeptide [K05246]
  FSHB (118665437): follitropin subunit beta [K05250]
  TSHB (118673750): thyrotropin subunit beta [K05251]
  GNRH1 (118658895): progonadoliberin-1 [K05252]
  118662459: LOW QUALITY PROTEIN: progonadoliberin-2 [K05252]
  TRH (118668651): thyrotropin-releasing hormone [K05253]
  GHRL (118668059): ghrelin [K05254]
  UCN3 (118656522): urocortin 2/3 [K05257]
  UCN2 (118668513): urocortin 2/3 [K05257]
  GIP (118671401): gastric inhibitory polypeptide [K05258]
  118661563: glucagon [K05259]
  GHRH (118663463): growth hormone-releasing hormone [K05260]
  MLN (118679508): motilin [K05265]
  MLNR (118652067): motilin receptor [K05266]
  PRLH (118661955): prolactin-releasing peptide [K05269]
  LEP (118665747): leptin [K05424]
  EPO (118657054): erythropoietin [K05437]
  118671432: somatotropin-like [K05438]
  PRL (118675065): prolactin [K05439]
  IGF1 (118651145): insulin-like growth factor I isoform X1 [K05459]
  THRA (118671215): thyroid hormone receptor alpha isoform X1 [K05547]
  SRC (118662917): proto-oncogene tyrosine-protein kinase Src isoform X1 [K05704; EC 2.7.10.2]
  DRD5 (118650079): dopamine receptor D5 [K05840]
  PLCB2 (118649794): 1-phosphatidylinositol 4,5-bisphosphate phosphodiesterase beta-2 isoform X1 [K05858; EC 3.1.4.11]
  PLCB1 (118663015): 1-phosphatidylinositol 4,5-bisphosphate phosphodiesterase beta-1 isoform X1 [K05858; EC 3.1.4.11]
  PLCB4 (118663147): 1-phosphatidylinositol 4,5-bisphosphate phosphodiesterase beta-4 isoform X1 [K05858; EC 3.1.4.11]
  PLCB3 (118665361): 1-phosphatidylinositol 4,5-bisphosphate phosphodiesterase beta-3 [K05858; EC 3.1.4.11]
  ITGAV (118661050): integrin alpha-V isoform X1 [K06487]
  ITGB3 (118671715): integrin beta-3 isoform X1 [K06493]
  THPO (118677362): thrombopoietin [K06854]
  IRS2 (118651692): insulin receptor substrate 2 isoform X1 [K07187]
  ADIPOQ (118675294): adiponectin isoform X1 [K07296]
  ADIPOR2 (118649949): adiponectin receptor [K07297]
  ADIPOR1 (118653156): adiponectin receptor [K07297]
  118676708: adiponectin receptor [K07297]
  STK11 (118659345): serine/threonine-protein kinase STK11 isoform X1 [K07298; EC 2.7.11.1]
  PRKG1 (118670010): cGMP-dependent protein kinase 1 isoform X1 [K07376; EC 2.7.11.12]
  GNB3 (118649724): guanine nucleotide-binding protein G(I)/G(S)/G(T) subunit beta-3 [K07825]
  GNG2 (118655246): guanine nucleotide-binding protein G(I)/G(S)/G(O) subunit gamma-2 isoform X1 [K07826]
  RAPGEF3 (118651234): Rap guanine nucleotide exchange factor 3 [K08014]
  ADCY1 (118665883): adenylate cyclase type 1 [K08041; EC 4.6.1.1]
  ADCY2 (118656192): adenylate cyclase type 2 isoform X1 [K08042; EC 4.6.1.1]
  ADCY3 (118669221): adenylate cyclase type 3 isoform X1 [K08043; EC 4.6.1.1]
  ADCY4 (118678616): adenylate cyclase type 4 isoform X1 [K08044; EC 4.6.1.1]
  ADCY5 (118676734): adenylate cyclase type 5 isoform X1 [K08045; EC 4.6.1.1]
  ADCY6 (118650262): adenylate cyclase type 6 isoform X1 [K08046; EC 4.6.1.1]
  ADCY7 (118674005): adenylate cyclase type 7 isoform X1 [K08047; EC 4.6.1.1]
  ADCY8 (118670715): adenylate cyclase type 8 isoform X1 [K08048; EC 4.6.1.1]
  ADCY9 (118656939): adenylate cyclase type 9 isoform X1 [K08049; EC 4.6.1.1]
  SLC16A10 (118659818): MFS transporter, MCT family, solute carrier family 16 (monocarboxylic acid transporters), member 10 [K08187]
  SLC16A2 (118653351): MFS transporter, MCT family, solute carrier family 16 (monocarboxylic acid transporters), member 2 [K08231]
  THRB (118668238): thyroid hormone receptor beta isoform X1 [K08362]
  RAMP2 (118672218): receptor activity modifying protein 2 [K08448]
  118655448: lutropin subunit beta [K08521]
  CGA (118660297): glycoprotein hormones alpha chain [K08522]
  ESR1 (118660409): estrogen receptor [K08550]
  ESR2 (118664766): estrogen receptor beta [K08551]
  APPL1 (118667962): DCC-interacting protein 13-alpha isoform X1 [K08733]
  SLCO1C1 (118651159): solute carrier organic anion transporter family, member 1C [K08747]
  AGT (118678933): angiotensinogen [K09821]
  STAT5A (118671506): signal transducer and activator of transcription 5A isoform X1 [K11223]
  118671504: signal transducer and activator of transcription 5B isoform X1 [K11224]
  GUCY2C (118649494): heat-stable enterotoxin receptor isoform X1 [K12320; EC 4.6.1.2]
  NPR1 (118673296): atrial natriuretic peptide receptor 1 isoform X1 [K12323; EC 4.6.1.2]
  NPR2 (118667331): atrial natriuretic peptide receptor 2 isoform X1 [K12324; EC 4.6.1.2]
  NPR3 (118656973): atrial natriuretic peptide clearance receptor [K12325]
  CALCB (118663485): calcitonin [K12332]
  NPPA (118676554): natriuretic peptides A [K12334]
  NPPB (118677236): natriuretic peptide B [K12335]
  NPPC (118662173): C-type natriuretic peptide [K12336]
  NOS1 (118678505): nitric oxide synthase, brain [K13240; EC 1.14.13.39]
  BMPR1B (118671609): bone morphogenetic protein receptor type-1B [K13578; EC 2.7.11.30]
  GAST (118671766): gastrin [K13768]
  IGF2 (118659613): insulin-like growth factor II [K13769]
  SLC40A1 (118661683): solute carrier family 40 (iron-regulated transporter), member 1 [K14685]
  HEPH (118654654): hephaestin [K14735; EC 1.16.3.1]
  HEPHL1 (118664510): ferroxidase HEPHL1 [K14735; EC 1.16.3.1]
  PDYN (118663300): proenkephalin-B [K15840]
  IRS1 (118661524): insulin receptor substrate 1 [K16172]
  SMAD5 (118657988): mothers against decapentaplegic homolog 5 [K16790]
  SMAD9 (118650053): mothers against decapentaplegic homolog 9 [K16791]
  IRS4 (118654640): insulin receptor substrate 4 [K17446]
  DIO2 (118658770): type II iodothyronine deiodinase isoform X1 [K17904; EC 1.21.99.4]
  PRKG2 (118670506): cGMP-dependent protein kinase 2 [K19477; EC 2.7.11.12]
  PTHLH (118651905): parathyroid hormone-related hormone [K22608]
  HAMP (118673970): hepcidin [K23106]
  UCN (118669175): urocortin [K23142]
  GUCA2B (118675264): guanylate cyclase activator 2 [K25556]
  GUCA2A (118677019): guanylate cyclase activator 2 [K25556]
